A KEGG organism pathway
Organism: Syntrophomonas wolfei (Prokaryotes > Bacteria > Clostridia > Syntrophomonas)
Derived from the reference map by orthology, which does not show that the pathway is active here.

Genes:
* Swol_0378: isocitrate dehydrogenase (NADP) [K00031; EC 1.1.1.42]
* Swol_1711: Superoxide dismutase [K04564; EC 1.15.1.1]

The pathway described above: Peroxisome - Syntrophomonas wolfei
KEGG pathway swo04146
Class: Cellular Processes > Transport and catabolism

Peroxisomes are essential organelles that play a key role in redox signalling and lipid homeostasis. They contribute to many crucial metabolic processes such as fatty acid oxidation, biosynthesis of ether lipids and free radical detoxification. The biogenesis of peroxisomes starts with the early peroxins PEX3, PEX16 and PEX19 and proceeds via several steps. The import of membrane proteins into peroxisomes needs PEX19 for recognition, targeting and insertion via docking at PEX3. Matrix proteins in the cytosol are recognized by peroxisomal targeting signals (PTS) and transported to the docking complex at the peroxisomal membrane. Peroxisomes' deficiencies lead to severe and often fatal inherited peroxisomal disorders (PD). PDs are usually classified in two groups. The first group is disorders of peroxisome biogenesis which include Zellweger syndrome, and the second group is single peroxisomal enzyme deficiencies.
